UMP biosynthesis via de novo pathway in Pseudomonas borbori

Class: Pyrimidine metabolism. Proteins placed by automatic annotation (unreviewed entries).

Sub-pathway: (S)-dihydroorotate from bicarbonate
Step 1 of 3: carbamoyl-phosphate synthase (glutamine-hydrolyzing) (EC 6.3.5.5); glutaminase (EC 3.5.1.2). Genes: carA (SAMN05216190_11911, A0A1I5T860)
  hydrogencarbonate + L-glutamine + 2 ATP + H2O = carbamoyl phosphate + L-glutamate + 2 ADP + phosphate + 2 H(+) [RHEA:18633]
  L-glutamine + H2O = L-glutamate + NH4(+) [RHEA:15889]
Step 1 of 3: carbamoyl-phosphate synthase (glutamine-hydrolyzing) (EC 6.3.5.5); carbamoyl-phosphate synthase (ammonia) (EC 6.3.4.16). Genes: carB (SAMN05216190_11912, A0A1I5T9Y6)
  hydrogencarbonate + L-glutamine + 2 ATP + H2O = carbamoyl phosphate + L-glutamate + 2 ADP + phosphate + 2 H(+) [RHEA:18633]
  hydrogencarbonate + NH4(+) + 2 ATP = carbamoyl phosphate + 2 ADP + phosphate + 2 H(+) [RHEA:18029]
Step 2 of 3: aspartate carbamoyltransferase (EC 2.1.3.2). Genes: pyrB (SAMN05216190_10433, A0A1I5M1I0)
  carbamoyl phosphate + L-aspartate = N-carbamoyl-L-aspartate + phosphate + H(+) [RHEA:20013]
Step 3 of 3: dihydroorotase (EC 3.5.2.3). Genes: pyrC (SAMN05216190_105129, A0A1I5MVM1)
  (S)-dihydroorotate + H2O = N-carbamoyl-L-aspartate + H(+) [RHEA:24296]

Sub-pathway: orotate from (S)-dihydroorotate (quinone route)
Step 1 of 1: dihydroorotate dehydrogenase (quinone) (EC 1.3.5.2). Genes: pyrD (SAMN05216190_101160, A0A1I5KDK6)
  (S)-dihydroorotate + a quinone = orotate + a quinol [RHEA:30187]

Sub-pathway: UMP from orotate
Step 1 of 2: orotate phosphoribosyltransferase (EC 2.4.2.10). Genes: pyrE (SAMN05216190_10949, A0A1I5PPV9)
  orotidine 5'-phosphate + diphosphate = orotate + 5-phospho-alpha-D-ribose 1-diphosphate [RHEA:10380]
Step 2 of 2: orotidine-5'-phosphate decarboxylase (EC 4.1.1.23). Genes: pyrF (SAMN05216190_1416, A0A1I5WKU3)
  orotidine 5'-phosphate + H(+) = UMP + CO2 [RHEA:11596]

Not placed at a step:
Other members. Genes: SAMN05216190_11188 (A0A1I5QT61)
